One subsystem of EMBL GEMs Methylosarcina fibrata AML C10, a genome-scale metabolic model of Methylosarcina fibrata AML C10: 35 reactions and 32 genes.
The model file names no subsystems; reactions are grouped by the subsystem or pathway that their identifiers have in BiGG, VMH, KEGG or MetaCyc, so a group may be only a fragment of its pathway.

reaction | equation | compartment | EC | gene rule | PMID
Acetylornithine deacetylase | N2-Acetyl-L-ornithine + H2O -> Acetate + Ornithine | cytosol | 3.5.1.16 | - | -
Ornithine carbamoyltransferase | Carbamoyl phosphate + Ornithine <-> L-Citrulline + H+ + Phosphate | cytosol | 2.1.3.3 | WP_020562311.1 | -
Argininosuccinate synthase | L-Aspartate + ATP + L-Citrulline -> AMP + N(omega)-(L-Arginino)succinate + H+ + Diphosphate | cytosol | 6.3.4.5 | WP_020563848.1 | -
Argininosuccinate lyase | N(omega)-(L-Arginino)succinate <-> L-Arginine + Fumarate | cytosol | 4.3.2.1 | WP_020562013.1 or WP_020564313.1 | -
Arginine decarboxylase | L-Arginine + H+ -> Agmatine + CO2 | cytosol | 4.1.1.19 | WP_020561961.1 | -
Ornithine cyclodeaminase | Ornithine -> Ammonium + L-Proline | cytosol | 4.3.1.12 | WP_020564129.1 | -
Proline dehydrogenase | FAD + L-Proline -> 1-Pyrroline-5-carboxylate + FADH2 + H+ | cytosol | 1.5.99.8 | WP_020563770.1 | -
1-pyrroline-5-carboxylate dehydrogenase | 1-Pyrroline-5-carboxylate + 2 H2O + NAD+ -> L-Glutamate + H+ + NADH | cytosol | 1.5.1.12 | WP_020563770.1 | -
N-acetylglutamate synthase | Acetyl-CoA + L-Glutamate -> N-Acetyl-L-glutamate + CoA + H+ | cytosol | 2.3.1.1 | WP_020562316.1 or WP_020562627.1 | -
Acetylglutamate kinase | N-Acetyl-L-glutamate + ATP -> N-Acetyl-L-glutamyl 5-phosphate + ADP | cytosol | 2.7.2.8 | WP_085984345.1 | -
N-acetyl-g-glutamyl-phosphate reductase | N-Acetyl-L-glutamate 5-semialdehyde + NADP+ + Phosphate <-> N-Acetyl-L-glutamyl 5-phosphate + H+ + NADPH | cytosol | 1.2.1.38 | WP_026223550.1 | -
Acetylornithine transaminase | N2-Acetyl-L-ornithine + 2-Oxoglutarate <-> N-Acetyl-L-glutamate 5-semialdehyde + L-Glutamate | cytosol | 2.6.1.11 | WP_026223339.1 | -
Glutamate 5-kinase | ATP + L-Glutamate -> ADP + L-Glutamate 5-phosphate | cytosol | 2.7.2.11 | WP_026223845.1 | -
Glutamate-5-semialdehyde dehydrogenase | L-Glutamate 5-phosphate + H+ + NADPH -> L-Glutamate 5-semialdehyde + NADP+ + Phosphate | cytosol | 1.2.1.41 | WP_020563855.1 | -
L-glutamate 5-semialdehyde dehydratase (spontaneous) | L-Glutamate 5-semialdehyde -> 1-Pyrroline-5-carboxylate + H+ + H2O | cytosol | - | none (spontaneous) | -
Pyrroline-5-carboxylate reductase | 1-Pyrroline-5-carboxylate + 2 H+ + NADPH -> NADP+ + L-Proline | cytosol | 1.5.1.2 | WP_020562489.1 | -
2-keto-4-methylthiobutyrate transamination | L-Glutamate + 2-keto-4-methylthiobutyrate -> 2-Oxoglutarate + L-Methionine | cytosol | 2.6.1.5, 2.6.1.57 | WP_020564105.1 | -
4-aminobutyrate transaminase | 4-Aminobutanoate + 2-Oxoglutarate -> L-Glutamate + Succinic semialdehyde | cytosol | 2.6.1.19 | WP_026223339.1 | -
Succinate-semialdehyde dehydrogenase (NAD) | H2O + NAD+ + Succinic semialdehyde -> 2 H+ + NADH + Succinate | cytosol | 1.2.1.24 | WP_020561914.1 or WP_020561960.1 | -
Succinate-semialdehyde dehydrogenase (NADP) | H2O + NADP+ + Succinic semialdehyde -> 2 H+ + NADPH + Succinate | cytosol | 1.2.1.79 | WP_020561914.1 | -
Ornithine transaminase | 2-Oxoglutarate + Ornithine -> L-Glutamate + L-Glutamate 5-semialdehyde | cytosol | 2.6.1.13 | WP_020562842.1 | -
Putrescine Transaminase | 2-Oxoglutarate + Putrescine -> 4-Aminobutanal + L-Glutamate | cytosol | 2.6.1.82 | WP_020562842.1 | -
Aminobutyraldehyde dehydrogenase | 4-Aminobutanal + H2O + NAD+ -> 4-Aminobutanoate + 2 H+ + NADH | cytosol | 1.2.1.3 | WP_020563306.1 | -
Ornithine Decarboxylase | H+ + Ornithine -> CO2 + Putrescine | cytosol | 4.1.1.17 | WP_020562242.1 | -
Spermidine synthase | S-Adenosylmethioninamine + Putrescine -> 5-Methylthioadenosine + H+ + Spermidine | cytosol | 2.5.1.16 | WP_020561598.1 or WP_020561962.1 | -
Methylthioadenosine nucleosidase | 5-Methylthioadenosine + H2O -> 5-Methylthio-D-ribose + Adenine | cytosol | 3.2.2.9 | WP_020562841.1 | -
5-methylthioribose kinase | 5-Methylthio-D-ribose + ATP -> ADP + H+ + 5-Methylthio-5-deoxy-D-ribose 1-phosphate | cytosol | 2.7.1.100 | - | -
5-methylthioribose-1-phosphate isomerase | 5-Methylthio-5-deoxy-D-ribose 1-phosphate <-> 5-Methylthio-5-deoxy-D-ribulose 1-phosphate | cytosol | 5.3.1.23 | WP_026223564.1 | -
5-Methylthio-5-deoxy-D-ribulose 1-phosphate dehydratase | 5-Methylthio-5-deoxy-D-ribulose 1-phosphate -> H2O + 2,3-diketo-5-methylthio-1-phosphopentane | cytosol | 4.2.1.109 | WP_020564102.1 | -
2,3-diketo-5-methylthio-1-phosphopentane degradation reaction | 3 H2O + 2 NAD+ + 2,3-diketo-5-methylthio-1-phosphopentane -> Formate + 4 H+ + 2 NADH + Phosphate + 2-keto-4-methylthiobutyrate | cytosol | - | - | -
5  methylthioadenosine phosphorylase | 5-Methylthioadenosine + Phosphate -> Adenine + 5-Methylthio-5-deoxy-D-ribose 1-phosphate | cytosol | 2.4.2.28 | WP_020565764.1 | -
Adenosylmethionine decarboxylase | S-Adenosyl-L-methionine + H+ -> S-Adenosylmethioninamine + CO2 | cytosol | 4.1.1.50 | WP_020564651.1 | -
Aminopeptidase (pro-gly) | H2O + L-Prolinylglycine -> Glycine + L-Proline | cytosol | - | WP_020562638.1 or WP_020565570.1 | -
Arginine decarboxylase | L-Arginine + H+ -> Agmatine + CO2 | periplasm | 4.1.1.19 | WP_020561961.1 | -
Carbamoyl-phosphate synthase (glutamine-hydrolysing) | 2 ATP + L-Glutamine + H2O + Bicarbonate -> 2 ADP + Carbamoyl phosphate + L-Glutamate + 2 H+ + Phosphate | cytosol | 6.3.5.5 | WP_020565795.1 or WP_026223875.1 or (WP_020565795.1 and WP_026223875.1) | -

Subsystem: Arginine and proline metabolism